Organism: Durio zibethinus
Source: MapMan bin assignment (PLAZA 5.0)

Genes assigned to this bin (1):
- Duzib084G0074

MapMan bin: RNA processing > RNA 3'-end processing > mRNA polyadenylation > Cleavage Stimulatory Factor (CstF) complex > component ESP1
Identifier: 16.3.1.3.4
Parent bin: RNA processing > RNA 3'-end processing > mRNA polyadenylation > Cleavage Stimulatory Factor (CstF) complex
